Organism: Lactuca sativa
Source: MapMan bin assignment (PLAZA 5.0)

Genes assigned to this bin (2):
- Lsat_1_v5_gn_8_6901
- Lsat_1_v5_gn_9_57581

MapMan bin: Photosynthesis > photophosphorylation > photosystem II > assembly > assembly factor (HCF106)
Identifier: 1.1.1.3.4
Parent bin: Photosynthesis > photophosphorylation > photosystem II > assembly
